Target: Clec12a
Organism: Mus musculus (translated from human by orthology)
Identifier: A0A0R4J0T2

Regulation collected from pathway and interaction resources:
Ptpn6 (Tyrosine-protein phosphatase non-receptor type 6) acts on Clec12a [CellTalkDB; PMID 28606940]